GDP-alpha-D-mannose biosynthesis in Ascosphaera apis ARSEF 7405

Class: Nucleotide-sugar biosynthesis. Proteins placed by automatic annotation (unreviewed entries).

Sub-pathway: alpha-D-mannose 1-phosphate from D-fructose 6-phosphate
Step 1 of 2: mannose-6-phosphate isomerase (EC 5.3.1.8). Genes: AAP_03908 (A0A167XRF9)
  D-mannose 6-phosphate = D-fructose 6-phosphate [RHEA:12356]
Step 2 of 2: phosphomannomutase (EC 5.4.2.8). Genes: AAP_02539 (A0A162IGG6)
  alpha-D-mannose 1-phosphate = D-mannose 6-phosphate [RHEA:11140]

Sub-pathway: GDP-alpha-D-mannose from alpha-D-mannose 1-phosphate (GTP route)
Step 1 of 1: mannose-1-phosphate guanylyltransferase (EC 2.7.7.13). Genes: AAP_01046 (A0A162IP53)
  alpha-D-mannose 1-phosphate + GTP + H(+) = GDP-alpha-D-mannose + diphosphate [RHEA:15229]
